Lipopolysaccharide Biosynthesis / Recycling in Microbacteriaceae bacterium Alg239 V181
Subsystem of EMBL GEMs Microbacteriaceae bacterium Alg239 V181, a genome-scale metabolic model of Microbacteriaceae bacterium Alg239 V181. It holds 4 reactions.
The model file names no subsystems; reactions are grouped by the subsystem or pathway that their identifiers have in BiGG, VMH, KEGG or MetaCyc, so a group may be only a fragment of its pathway.

1. Galactosyltransferase LPS O antigen biosynthesis (OGLT)
   Undecaprenyl phosphate + UDPgalactose -> UMP + Undecaprenyl-diphosphate-galactose  (cytosol)

2. Rhamnosyl transferase LPS O antigen biosynthesis (ORLT)
   DTDP-L-rhamnose + Undecaprenyl-diphosphate-galactose -> DTDP + H+ + Undecaprenyl-diphosphate-galactose-rhamnose  (cytosol)

3. Mannosyl transferase LPS O antigen biosynthesis (OMLT)
   GDP-D-mannose + Undecaprenyl-diphosphate-galactose-rhamnose -> GDP + H+ + Undecaprenyl-diphosphate-galactose-rhamnose-mannose  (cytosol)

4. Abequosyl transferase LPS O antigen biosynthesis (OALT)
   Undecaprenyl-diphosphate-galactose-rhamnose-mannose + CDP-abequose -> CDP + H+ + Undecaprenyl diphosphate galactose-rhamnose-mannose-abequose  (cytosol)